One subsystem of Paraburkholderia_fungorum_MAG_02_testmultiplegenomes (TheMEMOLab/SalmonMicrobialGenomeAtlas_SMGA), a genome-scale metabolic model of Paraburkholderia fungorum: 11 reactions and 7 genes.

reaction | equation | compartment | EC | gene rule | PMID
O-Phospho-4-hydroxy-L-threonine:2-oxoglutarate aminotransferase | L-glutamate + 2-Oxo-3-hydroxy-4-phosphobutanoate <-> 2-Oxoglutarate + O-Phospho-4-hydroxy-L-threonine | cytosol | 2.6.1.52 | Paraburkholderia_fungorum_MAG_02__testmultiplegenomes.RAST.CDS.5182 | -
4-Hydroxy-L-threonine synthase | H2O + O-Phospho-4-hydroxy-L-threonine -> 4-Hydroxy-L-threonine + phosphate | cytosol | 4.2.3, 4.2.3.1 | Paraburkholderia_fungorum_MAG_02__testmultiplegenomes.RAST.CDS.69 | -
NAD-dependent threonine 4-phosphate dehydrogenase | NAD+ + O-Phospho-4-hydroxy-L-threonine <-> 2-Amino-3-oxo-4-phosphonooxybutyrate + H+ + NADH | cytosol | - | Paraburkholderia_fungorum_MAG_02__testmultiplegenomes.RAST.CDS.6849 or Paraburkholderia_fungorum_MAG_02__testmultiplegenomes.RAST.CDS.5045 | -
4-(phosphonooxy)threonine:NAD oxidoreductase | NAD+ + O-Phospho-4-hydroxy-L-threonine <-> 3-Amino-2-oxopropyl phosphate + CO2 + NADH | cytosol | - | Paraburkholderia_fungorum_MAG_02__testmultiplegenomes.RAST.CDS.6849 or Paraburkholderia_fungorum_MAG_02__testmultiplegenomes.RAST.CDS.5045 | -
pyridoxine 5-phosphate synthase | 3-Amino-2-oxopropyl phosphate + 1-deoxy-D-xylulose 5-phosphate -> 2 H2O + H+ + Pyridoxine 5-phosphate + phosphate | cytosol | - | Paraburkholderia_fungorum_MAG_02__testmultiplegenomes.RAST.CDS.3125 | -
Pyridoxine 5-Phosphate Oxidase | O2 + Pyridoxine 5-phosphate -> Hydrogen peroxide + Pyridoxal 5-phosphate | cytosol | - | Paraburkholderia_fungorum_MAG_02__testmultiplegenomes.RAST.CDS.3377 | -
pyridoxine 5-phosphate oxidase (anaerboic | NAD+ + Pyridoxine 5-phosphate -> H+ + NADH + Pyridoxal 5-phosphate | cytosol | - | - | -
Pyridoxamine Kinase | ATP + Pyridoxamine -> ADP + H+ + Pyridoxamine 5-phosphate | cytosol | 2.7.1.35 | Paraburkholderia_fungorum_MAG_02__testmultiplegenomes.RAST.CDS.3250 | -
Pyridoxamine 5-Phosphate Oxidase | H2O + O2 + Pyridoxamine 5-phosphate -> Hydrogen peroxide + Ammonium + Pyridoxal 5-phosphate | cytosol | - | Paraburkholderia_fungorum_MAG_02__testmultiplegenomes.RAST.CDS.3377 | -
Pyridoxal Kinase | ATP + Pyridoxal -> ADP + H+ + Pyridoxal 5-phosphate | cytosol | 2.7.1.35 | Paraburkholderia_fungorum_MAG_02__testmultiplegenomes.RAST.CDS.3250 | -
Pyridoxine Kinase | ATP + Pyridoxine -> ADP + H+ + Pyridoxine 5-phosphate | cytosol | 2.7.1.35 | Paraburkholderia_fungorum_MAG_02__testmultiplegenomes.RAST.CDS.3250 | -

Genes: Paraburkholderia_fungorum_MAG_02__testmultiplegenomes.RAST.CDS.69, Paraburkholderia_fungorum_MAG_02__testmultiplegenomes.RAST.CDS.5182, Paraburkholderia_fungorum_MAG_02__testmultiplegenomes.RAST.CDS.3377, Paraburkholderia_fungorum_MAG_02__testmultiplegenomes.RAST.CDS.3125, Paraburkholderia_fungorum_MAG_02__testmultiplegenomes.RAST.CDS.6849, Paraburkholderia_fungorum_MAG_02__testmultiplegenomes.RAST.CDS.5045, Paraburkholderia_fungorum_MAG_02__testmultiplegenomes.RAST.CDS.3250

Subsystem: Vitamin B6 metabolism